# Quorum sensing - Exiguobacterium marinum
KEGG pathway emm02024
Organism: Exiguobacterium marinum (Prokaryotes > Bacteria > Bacilli > Exiguobacterium)
Projected from a reference pathway through KEGG orthologs, so not all of it need apply to this organism.
Class: Cellular Processes > Cellular community - prokaryotes

## Interactions and regulation (reference wiring, genes placed by orthology)
PTI97_08770 [luxS] is linked to R-THMF (relation type not given).
PTI97_12200 [spo0F] activates spo0A by phosphorylation.
PTI97_04480 [spo0B] activates spo0A by phosphorylation.

## Genes
PTI97_08770: S-ribosylhomocysteine lyase [K07173; EC 4.4.1.21]
hfq (PTI97_06535): RNA chaperone Hfq [K03666]
trpE (PTI97_11130): anthranilate synthase component I [K01657; EC 4.1.3.27]
PTI97_11135: aminodeoxychorismate/anthranilate synthase component II [K01658; EC 4.1.3.27]
PTI97_08030: ABC transporter substrate-binding protein [K02055]
PTI97_08025: ABC transporter permease subunit [K02054]
PTI97_08015: ABC transporter ATP-binding protein [K02052]
PTI97_00060: AMP-binding protein [K01897; EC 6.2.1.3]
PTI97_03465: long-chain-fatty-acid--CoA ligase [K01897; EC 6.2.1.3]
PTI97_04120: AMP-binding protein [K01897; EC 6.2.1.3]
ribD (PTI97_10630): bifunctional diaminohydroxyphosphoribosylaminopyrimidine deaminase/5-amino-6-(5-phosphoribosylamino)uracil reductase RibD [K11752; EC 3.5.4.26, 1.1.1.193]
PTI97_00450: DMT family transporter [K09936]
PTI97_00460: DMT family transporter [K09936]
PTI97_01735: DMT family transporter [K09936]
PTI97_01740: DMT family transporter [K09936]
PTI97_01750: DMT family transporter [K09936]
PTI97_02370: peptide ABC transporter substrate-binding protein [K15580]
PTI97_04740: peptide ABC transporter substrate-binding protein [K15580]
PTI97_04745: peptide ABC transporter substrate-binding protein [K15580]
PTI97_04760: peptide ABC transporter substrate-binding protein [K15580]
PTI97_04765: ABC transporter permease [K15581]
PTI97_04770: ABC transporter permease [K15582]
PTI97_04775: ABC transporter ATP-binding protein [K15583]
PTI97_04780: ABC transporter ATP-binding protein [K10823]
PTI97_06860: ABC transporter permease subunit [K02033]
PTI97_06865: ABC transporter permease subunit [K02034]
yidC (PTI97_14260): membrane protein insertase YidC [K03217]
PTI97_03495: competence protein ComK [K02250]
PTI97_10110: competence protein ComK [K02250]
secD (PTI97_04565): protein translocase subunit SecD [K12257]
secE (PTI97_13685): preprotein translocase subunit SecE [K03073]
secG (PTI97_09880): preprotein translocase subunit SecG [K03075]
secY (PTI97_13510): preprotein translocase subunit SecY [K03076]
yajC (PTI97_04550): preprotein translocase subunit YajC [K03210]
secA2 (PTI97_09795): accessory Sec system translocase SecA2 [K03070; EC 7.4.2.8]
secA (PTI97_10095): preprotein translocase subunit SecA [K03070; EC 7.4.2.8]
ftsY (PTI97_05530): signal recognition particle-docking protein FtsY [K03110]
ffh (PTI97_05540): signal recognition particle protein [K03106; EC 3.6.5.4]
PTI97_10325: response regulator transcription factor [K07692]
PTI97_12200: response regulator [K02490]
PTI97_04480: Spo0B domain-containing protein [K06375; EC 2.7.-.-]
spo0A (PTI97_08280): sporulation transcription factor Spo0A [K07699]
PTI97_01995: tetratricopeptide repeat protein [K20480]
